L-threonine biosynthesis in Caldicellulosiruptor obsidiansis OB47

Class: Amino-acid biosynthesis. Proteins placed by automatic annotation (unreviewed entries).

Sub-pathway: L-threonine from L-aspartate
Step 1 of 5: aspartate kinase (EC 2.7.2.4). Genes: COB47_1771 (D9TFS8), COB47_1400 (D9TL08)
  L-aspartate + ATP = 4-phospho-L-aspartate + ADP [RHEA:23776]
Step 2 of 5: aspartate-semialdehyde dehydrogenase (EC 1.2.1.11). Genes: asd (COB47_1397, D9TL05)
  L-aspartate 4-semialdehyde + phosphate + NADP(+) = 4-phospho-L-aspartate + NADPH + H(+) [RHEA:24284]
Step 3 of 5: homoserine dehydrogenase (EC 1.1.1.3). Genes: COB47_1769 (D9TFS6)
  L-homoserine + NADP(+) = L-aspartate 4-semialdehyde + NADPH + H(+) [RHEA:15761]
Step 4 of 5: homoserine kinase (EC 2.7.1.39). Genes: thrB (COB47_1770, D9TFS7)
  L-homoserine + ATP = O-phospho-L-homoserine + ADP + H(+) [RHEA:13985]
